Malonyl-CoA biosynthesis in Methyloceanibacter superfactus

Class: Lipid metabolism. Proteins placed by automatic annotation (unreviewed entries).

Sub-pathway: malonyl-CoA from acetyl-CoA
Step 1 of 1: biotin carboxylase (EC 6.3.4.14). Genes: AUC69_13270 (A0A1E3VVU8)
  N(6)-biotinyl-L-lysyl-[protein] + hydrogencarbonate + ATP = N(6)-carboxybiotinyl-L-lysyl-[protein] + ADP + phosphate + H(+) [RHEA:13501]
Step 1 of 1: acetyl-CoA carboxytransferase (EC 2.1.3.15). Genes: accA (AUC69_10220, A0A1E3VXI8)
  N(6)-carboxybiotinyl-L-lysyl-[protein] + acetyl-CoA = N(6)-biotinyl-L-lysyl-[protein] + malonyl-CoA [RHEA:54728]
